Organism: Acetomicrobium thermoterrenum DSM 13490. Proteins placed by automatic annotation (unreviewed entries).

Sub-pathway: IMP from 5-formamido-1-(5-phospho-D-ribosyl)imidazole-4-carboxamide
Step 1 of 1: IMP cyclohydrolase (EC 3.5.4.10); phosphoribosylaminoimidazolecarboxamide formyltransferase (EC 2.1.2.3). Genes: purH (SAMN03080603_00352, A0A1H3E0U3)
  IMP + H2O = 5-formamido-1-(5-phospho-D-ribosyl)imidazole-4-carboxamide [RHEA:18445]
  (6R)-10-formyltetrahydrofolate + 5-amino-1-(5-phospho-beta-D-ribosyl)imidazole-4-carboxamide = 5-formamido-1-(5-phospho-D-ribosyl)imidazole-4-carboxamide + (6S)-5,6,7,8-tetrahydrofolate [RHEA:22192]

Sub-pathway: N(1)-(5-phospho-D-ribosyl)glycinamide from 5-phospho-alpha-D-ribose 1-diphosphate
Step 1 of 2: amidophosphoribosyltransferase (EC 2.4.2.14). Genes: purF (SAMN03080603_00349, A0A1H3E0J4)
  5-phospho-beta-D-ribosylamine + L-glutamate + diphosphate = 5-phospho-alpha-D-ribose 1-diphosphate + L-glutamine + H2O [RHEA:14905]
Step 2 of 2: phosphoribosylamine--glycine ligase (EC 6.3.4.13). Genes: purD (SAMN03080603_00353, A0A1H3E0W7)
  5-phospho-beta-D-ribosylamine + glycine + ATP = N(1)-(5-phospho-beta-D-ribosyl)glycinamide + ADP + phosphate + H(+) [RHEA:17453]

Sub-pathway: N(2)-formyl-N(1)-(5-phospho-D-ribosyl)glycinamide from N(1)-(5-phospho-D-ribosyl)glycinamide (10-formyl THF route)
Step 1 of 1: phosphoribosylglycinamide formyltransferase 1 (EC 2.1.2.2). Genes: purN (SAMN03080603_00351, A0A1H3E0X7)
  N(1)-(5-phospho-beta-D-ribosyl)glycinamide + (6R)-10-formyltetrahydrofolate = N(2)-formyl-N(1)-(5-phospho-beta-D-ribosyl)glycinamide + (6S)-5,6,7,8-tetrahydrofolate + H(+) [RHEA:15053]

Sub-pathway: 5-amino-1-(5-phospho-D-ribosyl)imidazole from N(2)-formyl-N(1)-(5-phospho-D-ribosyl)glycinamide
Step 1 of 2: phosphoribosylformylglycinamidine synthase (EC 6.3.5.3). Genes: purL (SAMN03080603_00348, A0A1H3E0P8)
  N(2)-formyl-N(1)-(5-phospho-beta-D-ribosyl)glycinamide + L-glutamine + ATP + H2O = 2-formamido-N(1)-(5-O-phospho-beta-D-ribosyl)acetamidine + L-glutamate + ADP + phosphate + H(+) [RHEA:17129]
Step 1 of 2: phosphoribosylformylglycinamidine synthase (EC 6.3.5.3); glutaminase (EC 3.5.1.2). Genes: purQ (SAMN03080603_00347, A0A1H3E2R0)
  N(2)-formyl-N(1)-(5-phospho-beta-D-ribosyl)glycinamide + L-glutamine + ATP + H2O = 2-formamido-N(1)-(5-O-phospho-beta-D-ribosyl)acetamidine + L-glutamate + ADP + phosphate + H(+) [RHEA:17129]
  L-glutamine + H2O = L-glutamate + NH4(+) [RHEA:15889]
Step 2 of 2: phosphoribosylformylglycinamidine cyclo-ligase (EC 6.3.3.1). Genes: purM (SAMN03080603_00350, A0A1H3E0R3)
  2-formamido-N(1)-(5-O-phospho-beta-D-ribosyl)acetamidine + ATP = 5-amino-1-(5-phospho-beta-D-ribosyl)imidazole + ADP + phosphate + H(+) [RHEA:23032]

Sub-pathway: 5-amino-1-(5-phospho-D-ribosyl)imidazole-4-carboxylate from 5-amino-1-(5-phospho-D-ribosyl)imidazole (N5-CAIR route)
Step 2 of 2: 5-(carboxyamino)imidazole ribonucleotide mutase (EC 5.4.99.18). Genes: purE (SAMN03080603_00376, A0A1H3E266)
  5-carboxyamino-1-(5-phospho-D-ribosyl)imidazole + H(+) = 5-amino-1-(5-phospho-D-ribosyl)imidazole-4-carboxylate [RHEA:13193]

Sub-pathway: 5-amino-1-(5-phospho-D-ribosyl)imidazole-4-carboxamide from 5-amino-1-(5-phospho-D-ribosyl)imidazole-4-carboxylate
Step 1 of 2: phosphoribosylaminoimidazolesuccinocarboxamide synthase (EC 6.3.2.6); phosphoribosylformylglycinamidine synthase (EC 6.3.5.3). Genes: purS (SAMN03080603_00346, A0A1H3E2P5)
  5-amino-1-(5-phospho-D-ribosyl)imidazole-4-carboxylate + L-aspartate + ATP = (2S)-2-[5-amino-1-(5-phospho-beta-D-ribosyl)imidazole-4-carboxamido]succinate + ADP + phosphate + 2 H(+) [RHEA:22628]
  N(2)-formyl-N(1)-(5-phospho-beta-D-ribosyl)glycinamide + L-glutamine + ATP + H2O = 2-formamido-N(1)-(5-O-phospho-beta-D-ribosyl)acetamidine + L-glutamate + ADP + phosphate + H(+) [RHEA:17129]
Step 2 of 2: adenylosuccinate lyase (EC 4.3.2.2). Genes: SAMN03080603_00235 (A0A1H3DN62)
  N(6)-(1,2-dicarboxyethyl)-AMP = fumarate + AMP [RHEA:16853]
  (2S)-2-[5-amino-1-(5-phospho-beta-D-ribosyl)imidazole-4-carboxamido]succinate = 5-amino-1-(5-phospho-beta-D-ribosyl)imidazole-4-carboxamide + fumarate [RHEA:23920]

Pathway: IMP biosynthesis via de novo pathway (purine metabolism) in Acetomicrobium thermoterrenum DSM 13490.
